A KEGG organism pathway
Organism: Microcystis viridis (Prokaryotes > Bacteria > Cyanobacteriota > Microcystis)
Genes are placed on KEGG's reference pathway by orthology. The organism may not use every step.

Genes
* myaer102_13590: probable glycosyl transferase [K02851; EC 2.7.8.33, 2.7.8.35]

This pathway is O-Antigen repeat unit biosynthesis - Microcystis viridis.
KEGG pathway mvz00542
Class: Metabolism > Glycan biosynthesis and metabolism
